AGORA2 Bacillus licheniformis 5NAP23: Starch and sucrose metabolism
Organism: Bacillus licheniformis 5NAP23
24 reactions and 16 genes.

1. Alpha-Amylase, Extracellular (Strch1 -> Strch2) (AMY1e)
   8 H2O + starch, structure 1 (1,6-{7[1,4-Glc], 4[1,4-Glc]}) => 8 D-glucose + starch, structure 2 (1,6-{2[1,4-Glc], [1,4-Glc]})  (extracellular space)

2. Oligo-1, 6-Glucosidase (Strch2 ->Strch3), Extracellular (O16G2e)
   H2O + starch, structure 2 (1,6-{2[1,4-Glc], [1,4-Glc]}) => D-glucose + Maltose  (extracellular space)

3. Alpha-Amylase, Extracellular (Glygn2 -> Glygn4) (AMY2e)
   glycogen, structure 2 (glycogenin-1,6-{7[1,4-Glc], 4[1,4-Glc]}) + 8 H2O => 8 D-glucose + glycogen, structure 4 (glycogenin-1,6-{2[1,4-Glc], [1,4-Glc]})  (extracellular space)

4. Oligo-1, 6-Glucosidase (Glygn4 -> Glygn5), Extracellular (O16G1e)
   glycogen, structure 4 (glycogenin-1,6-{2[1,4-Glc], [1,4-Glc]}) + H2O => D-glucose + glycogen, structure 5 (glycogenin-2[1,4-Glc])  (extracellular space)

5. Glucoamylase, Extracellular (Glygn5 -> Malt) (GAMYe)
   glycogen, structure 5 (glycogenin-2[1,4-Glc]) + H2O => Tyr-194 of apo-glycogenin protein (primer for glycogen synthesis) + Maltose  (extracellular space)

6. 1,4-beta-D-Glucan glucohydrolase (BGLA), EC 3.2.1.21
   cellobiose + H2O => 2 D-glucose  (cytosol)
   Genes: Bacillus_licheniformis_5NAP23__.RAST.CDS.1830 or Bacillus_licheniformis_5NAP23__.RAST.CDS.618 or Bacillus_licheniformis_5NAP23__.RAST.CDS.1392 or Bacillus_licheniformis_5NAP23__.RAST.CDS.2786 or Bacillus_licheniformis_5NAP23__.RAST.CDS.1137 or Bacillus_licheniformis_5NAP23__.RAST.CDS.662 or Bacillus_licheniformis_5NAP23__.RAST.CDS.645

7. beta-glucosidase (methyl-alpha-D-glucoside) (MADGBG), EC 3.2.1.21
   H2O + alpha-Methyl-D-glucoside <=> D-glucose + methanol  (cytosol)
   Genes: Bacillus_licheniformis_5NAP23__.RAST.CDS.1137 or Bacillus_licheniformis_5NAP23__.RAST.CDS.2786 or Bacillus_licheniformis_5NAP23__.RAST.CDS.662 or Bacillus_licheniformis_5NAP23__.RAST.CDS.645 or Bacillus_licheniformis_5NAP23__.RAST.CDS.1830 or Bacillus_licheniformis_5NAP23__.RAST.CDS.618 or Bacillus_licheniformis_5NAP23__.RAST.CDS.1392

8. beta-glucosidase (MBDGBG), EC 3.2.1.21
   H2O + beta-Methylglucoside <=> D-glucose + methanol  (cytosol)
   Genes: Bacillus_licheniformis_5NAP23__.RAST.CDS.645 or Bacillus_licheniformis_5NAP23__.RAST.CDS.662 or Bacillus_licheniformis_5NAP23__.RAST.CDS.2786 or Bacillus_licheniformis_5NAP23__.RAST.CDS.1137 or Bacillus_licheniformis_5NAP23__.RAST.CDS.1392 or Bacillus_licheniformis_5NAP23__.RAST.CDS.618 or Bacillus_licheniformis_5NAP23__.RAST.CDS.1830

9. Maltose phosphorylase (MLTP4), EC 2.4.1.8
   Maltose + phosphate <=> beta D-Glucose 1-phosphate + D-glucose  (cytosol)
   Genes: Bacillus_licheniformis_5NAP23__.RAST.CDS.1745 and unknown gene

10. alpha,alpha-Trehalose:orthophosphate beta-D-glucosyltransferase (TREGLUDR2), EC 2.4.1.64
   phosphate + Trehalose <=> beta D-Glucose 1-phosphate + D-glucose  (cytosol)
   Genes: Bacillus_licheniformis_5NAP23__.RAST.CDS.1745 and unknown gene

11. Maltodextrin glucosidase (dextrin) (DEXTRINASE), EC 3.2.1.20
   Dextrin + 5 H2O => 6 D-glucose  (cytosol)
   Genes: Bacillus_licheniformis_5NAP23__.RAST.CDS.1746

12. beta-fructofuranosidase (FFSD), EC 3.2.1.26
   H2O + Sucrose 6-phosphate => D-Fructose + D-Glucose 6-phosphate  (cytosol)

13. glycogen synthase (ADPGlc) (GLCS1), EC 2.4.1.21
   ADP alpha-D-glucoside(2-) => ADP + Glycogen + H+  (cytosol)
   Genes: Bacillus_licheniformis_5NAP23__.RAST.CDS.2071

14. glycogen phosphorylase (GLCP)
   Glycogen + phosphate => D-Glucose 1-phosphate  (cytosol)
   Genes: Bacillus_licheniformis_5NAP23__.RAST.CDS.2072

15. Isomaltose 6-alpha-D-glucanohydrolase (ISOMALT), EC 3.2.1.10
   H2O + Isomaltose, Brachiose => 2 D-glucose  (cytosol)
   Genes: Bacillus_licheniformis_5NAP23__.RAST.CDS.1746

16. maltose-6-phosphate hydrolase (MALT6PH), EC 3.2.1.122
   H2O + Maltose 6-phosphate => D-Glucose 6-phosphate + D-glucose  (cytosol)
   Genes: Bacillus_licheniformis_5NAP23__.RAST.CDS.1941

17. Maltodextrin glucosidase (maltoheptaose) (MLTG5), EC 3.2.1.1
   H2O + maltoheptaose => D-glucose + Maltohexaose  (cytosol)
   Genes: Bacillus_licheniformis_5NAP23__.RAST.CDS.1746

18. Maltodextrin glucosidase (maltohexaose) (MLTG4), EC 3.2.1.1
   H2O + Maltohexaose => D-glucose + maltopentaose  (cytosol)
   Genes: Bacillus_licheniformis_5NAP23__.RAST.CDS.1746

19. Maltodextrin glucosidase (maltopentaose) (MLTG3), EC 3.2.1.1
   H2O + maltopentaose => D-glucose + Maltotetraose  (cytosol)
   Genes: Bacillus_licheniformis_5NAP23__.RAST.CDS.1746

20. Maltodextrin glucosidase (maltotetraose) (MLTG2), EC 3.2.1.1
   H2O + Maltotetraose => D-glucose + maltotriose  (cytosol)
   Genes: Bacillus_licheniformis_5NAP23__.RAST.CDS.1746

21. Maltodextrin Glucosidase (Maltotriose) (MLTG1), EC 3.2.1.20
   H2O + maltotriose => D-glucose + Maltose  (cytosol)
   Genes: Bacillus_licheniformis_5NAP23__.RAST.CDS.1746

22. Alpha-Glucosidase (MALT), EC 3.2.1.20
   H2O + Maltose => 2 D-glucose  (cytosol)
   Genes: Bacillus_licheniformis_5NAP23__.RAST.CDS.1746 or (Bacillus_licheniformis_5NAP23__.RAST.CDS.1637 or Bacillus_licheniformis_5NAP23__.RAST.CDS.3268)

23. maltose O-acetyltransferase (MALTATr), EC 2.3.1.79
   Acetyl-CoA + Maltose <=> Acetyl-maltose + CoA  (cytosol)
   Genes: Bacillus_licheniformis_5NAP23__.RAST.CDS.4087

24. trehalose-6-phosphate hydrolase (TRE6PH), EC 3.2.1.93
   H2O + alpha,alpha-Trehalose 6-phosphate => D-Glucose 6-phosphate + D-glucose  (cytosol)
   Genes: Bacillus_licheniformis_5NAP23__.RAST.CDS.1881